AGORA2 Bartonella quintana RM 11: Methionine and cysteine metabolism
Organism: Bartonella quintana RM 11
3 reactions and 4 genes.

1. Adenosylhomocysteinase, EC 3.3.1.1
   S-Adenosyl-L-homocysteine + H2O ⇌ Adenosine + L-homocysteine  (cytosol)
   Genes: WP_014923586.1 or RM11_RS00150

2. 3-Mercaptolactate:NAD+ Oxidoreductase, EC 1.1.1.27
   3-Mercaptolactate + NAD+ ⇌ H+ + 3-mercaptopyruvate + NADH  (cytosol)
   Genes: RM11_RS01290

3. L-Serine Ammonia-Lyase Ec:4.3.1.17
   L-serine → Ammonium + Pyruvate  (cytosol)
   Genes: RM11_RS03555 and RM11_RS03555

Genes: WP_014923586.1, RM11_RS00150, RM11_RS01290, RM11_RS03555